Pathway: Cell cycle - Caulobacter - Devosia rhizoryzae
KEGG pathway drh04112
Organism: Devosia rhizoryzae (Prokaryotes > Bacteria > Alphaproteobacteria > Devosia)
The steps and any description are KEGG's general ones. This genome's genes are matched to them by orthology.
Class: Cellular Processes > Cell growth and death

Cell cycle progression of Caulobacter crescentus is implemented by an elaborate transcriptional regulatory network. During the life cycle, Caulobacter divides asymmetrically producing two distinct cell types with specialized development programs. The sessile stalked cell immediately initiates a new round of division cycle, whereas the motile swarmer cell remains in the G1 phase for a defined interval before differentiating into the stalked cell and entering into the S phase. The division process is centered around three master regulator proteins, DnaA, GcrA, and CtrA. DnaA and GcrA together drive the synthesis of proteins needed to complete DNA replication. CtrA controls the transcription of a diverse group of genes, which are required for essential morphological, metabolic, and cell cycle events.

[Interactions and regulation (reference wiring, genes placed by orthology)]
- Key: -> activation, -| inhibition, => induced expression, =| repressed expression, --- binding, -+- dissociation, ..> indirect effect, -/- lost interaction, ... state change.
- JI748_08825 [pleC]/JI748_08905 [pleC] -> JI748_06060 [pleD] (phosphorylation)
- JI748_08825 [pleC]/JI748_08905 [pleC] -| JI748_06055 [divK] (dephosphorylation)
- JI748_08825 [pleC]/JI748_08905 [pleC] --- JI748_09175 [divJ]
- JI748_06055 [divK] -| JI748_04595 [cckA]
- JI748_04595 [cckA] -> JI748_00980 [chpT] (phosphorylation)
- JI748_00980 [chpT] -> JI748_01000 [ctrA] (phosphorylation)
- JI748_00980 [chpT] -| JI748_00470 [cpdR] (phosphorylation)
- JI748_01000 [ctrA] => JI748_06055 [divK]; JI748_04010 [ftsQ]; ftsZ; ftsA; JI748_03990 [ftsW]; murG; JI748_10070 [ccrM]; JI748_12445 [flp]/JI748_15590 [flp]/JI748_17025 [flp]; JI748_06060 [pleD]
- JI748_09175 [divJ] -> JI748_06055 [divK]; JI748_06060 [pleD] (phosphorylation)
- dnaA => JI748_08435 [dnaB]
- lon -| JI748_10070 [ccrM]
- the complex of JI748_04715 [clpP]/JI748_07865 [clpP] + clpX -| JI748_01000 [ctrA]
- the complex of JI748_04715 [clpP]/JI748_07865 [clpP] + clpX -| JI748_00470 [cpdR]

[Genes]
- lon (JI748_07835): endopeptidase La [K01338; EC 3.4.21.53]
- JI748_04715: ATP-dependent Clp protease proteolytic subunit [K01358; EC 3.4.21.92]
- JI748_07865: ATP-dependent Clp protease proteolytic subunit [K01358; EC 3.4.21.92]
- dnaA (JI748_14225): chromosomal replication initiator protein DnaA [K02313]
- JI748_08435: replicative DNA helicase [K02314; EC 5.6.2.3]
- JI748_06060: PleD family two-component system response regulator [K02488; EC 2.7.7.65]
- murG (JI748_03995): undecaprenyldiphospho-muramoylpentapeptide beta-N-acetylglucosaminyltransferase [K02563; EC 2.4.1.227]
- JI748_12445: Flp family type IVb pilin [K02651]
- JI748_15590: Flp family type IVb pilin [K02651]
- JI748_17025: Flp family type IVb pilin [K02651]
- ftsZ (JI748_04025): cell division protein FtsZ [K03531]
- clpX (JI748_07860): ATP-dependent Clp protease ATP-binding subunit ClpX [K03544]
- JI748_03990: cell division protein FtsW [K03588; EC 2.4.99.28]
- JI748_04010: FtsQ-type POTRA domain-containing protein [K03589]
- ftsA (JI748_04015): cell division protein FtsA [K03590]
- JI748_08825: sensor histidine kinase [K07716; EC 2.7.13.3]
- JI748_08905: hypothetical protein [K07716; EC 2.7.13.3]
- JI748_09175: PAS domain S-box protein [K11357; EC 2.7.13.3]
- JI748_06055: response regulator [K11443]
- rseP (JI748_05805): RIP metalloprotease RseP [K11749; EC 3.4.24.-]
- JI748_10070: site-specific DNA-methyltransferase [K13581; EC 2.1.1.72]
- JI748_01000: response regulator transcription factor [K13584]
- JI748_04595: response regulator [K13587; EC 2.7.13.3]
- JI748_00980: histidine phosphotransferase [K13588]
- JI748_00470: response regulator [K13589]
